A KEGG organism pathway
Organism: Salinimonas marina (Prokaryotes > Bacteria > other Gammaproteobacteria > Salinimonas)
Derived from the reference map by orthology, which does not show that the pathway is active here.
Only part of this genome's gene assignments is listed here.

## Interactions and regulation (reference wiring, genes placed by orthology)
- IT774_12265 [cheA] activates IT774_12260 [cheB]/IT774_14430 [cheBR] by phosphorylation.
- IT774_12260 [cheB]/IT774_14430 [cheBR] activates and inhibits IT774_06050 [mcp]/IT774_13010 [mcp] by demethylation.
- IT774_06050 [mcp]/IT774_13010 [mcp] activates IT774_12265 [cheA].
- IT774_12565 [cheR]/IT774_14430 [cheBR] activates and inhibits IT774_06050 [mcp]/IT774_13010 [mcp] by methylation.
- The complex of fliN + fliM + fliG acts indirectly on the complex of pomA + IT774_05355 [motB].

## Genes
- IT774_12565: protein-glutamate O-methyltransferase CheR [K00575; EC 2.1.1.80]
- fliG (IT774_12360): flagellar motor switch protein FliG [K02410]
- fliM (IT774_12330): flagellar motor switch protein FliM [K02416]
- fliN (IT774_12325): flagellar motor switch protein FliN [K02417]
- pomA (IT774_05350): flagellar motor protein PomA [K02556]
- IT774_05355: flagellar motor protein MotB [K02557]
- IT774_06050: methyl-accepting chemotaxis protein [K03406]
- IT774_13010: methyl-accepting chemotaxis protein [K03406]
- IT774_12265: chemotaxis protein CheA [K03407; EC 2.7.13.3]
- IT774_12260: chemotaxis response regulator protein-glutamate methylesterase [K03412; EC 3.1.1.61, 3.5.1.44]
- IT774_14430: EAL domain-containing protein [K13924; EC 2.1.1.80, 3.1.1.61]

Name of this pathway: Bacterial chemotaxis - Salinimonas marina
KEGG pathway smaa02030
Class: Cellular Processes > Cell motility

Chemotaxis is the process by which cells sense chemical gradients in their environment and then move towards more favorable conditions. In chemotaxis, events at the receptors control autophosphorylation of the CheA histidine kinase, and the phosphohistidine is the substrate for the response regulator CheY, which catalyzes the transfer of the phosphoryl group to a conserved aspartate. The resulting CheY-P can interact with the switch mechanism in the motor. This interaction causes a change in behavior, such as in direction or speed of rotation of flagella.
